FAD biosynthesis in Myxacorys almedinensis A

Class: Cofactor biosynthesis. Proteins placed by automatic annotation (unreviewed entries).

Sub-pathway: FAD from FMN
Step 1 of 1: FAD synthase (EC 2.7.7.2); riboflavin kinase (EC 2.7.1.26). Genes: GS601_09025 (A0A8J7YZG1)
  FMN + ATP + H(+) = FAD + diphosphate [RHEA:17237]
  riboflavin + ATP = FMN + ADP + H(+) [RHEA:14357]
